Organism: Streptomyces bauhiniae. Proteins placed by automatic annotation (unreviewed entries).

Sub-pathway: D-alanine from L-alanine
Step 1 of 1: alanine racemase (EC 5.1.1.1). Genes: E5083_01095 (A0A4Z1DES4)
  L-alanine = D-alanine [RHEA:20249]

Pathway: D-alanine biosynthesis (amino-acid biosynthesis) in Streptomyces bauhiniae.
